One subsystem of Path2Models BMID000000141814, a genome-scale metabolic model of Trypanosoma brucei brucei (strain 927/4 GUTat10.1): 36 reactions and 45 genes.
The model assigns no subsystems; reactions are grouped by the KEGG pathway of their KEGG reaction, so a group may be only a fragment of its pathway. Arrows are two-way because the pipeline did not curate directions.

1. CDP-diacylglycerol:myo-inositol 3-phosphatidyltransferase, EC 2.7.8.11
   H(+) + CMP + a 1-phosphatidyl-1D-myo-inositol <-> myo-inositol + a CDP-diacylglycerol  (intracellular)
   Genes: Tb09_160_0530 or MetaCyc_TB09_160_0530_MONOMER

2. CTP:phosphatidate cytidyltransferase, EC 2.7.7.41
   H(+) + diphosphate(3-) + a CDP-diacylglycerol <-> H(+) + a 1,2-diacylglycerol-3-phosphate + CTP(3-)  (intracellular)
   Genes: Tb927_7_220 or MetaCyc_TB927_7_220_MONOMER

3. 1,2-diacyl-sn-glycerol 3-phosphate phosphohydrolase, EC 3.1.3.4, 3.1.3.81
   1,2-diacyl-sn-glycerol + phosphate <-> a 1,2-diacylglycerol-3-phosphate + H2O  (intracellular)
   Genes: Tb10_389_0020 or Tb10_61_2970 or Tb927_7_5450 or MetaCyc_TB927_6_1820_MONOMER or MetaCyc_TB927_8_480_MONOMER or MetaCyc_TB10_389_0020_MONOMER or MetaCyc_TB10_61_2970_MONOMER

4. ATP:1,2-diacylglycerol 3-phosphotransferase, EC 2.7.1.107
   H(+) + a 1,2-diacylglycerol-3-phosphate + ADP <-> ATP + 1,2-diacyl-sn-glycerol  (intracellular)
   Genes: Tb10_389_0020 or Tb10_61_2970 or Tb927_7_5450

5. CDPethanolamine:1,2-diacylglycerol ethanolaminephosphotransferase, EC 2.7.8.1
   H(+) + CMP + sn-glycero-3-phosphoethanolamine zwitterion <-> CDP-ethanolamine(1-) + 1,2-diacyl-sn-glycerol  (intracellular)
   Genes: Tb10_6k15_1570 or MetaCyc_TB10_6K15_1570_MONOMER

6. CTP:1,2-diacyl-sn-glycerol 3-phosphotransferase, EC 2.7.1.174
   H(+) + a 1,2-diacylglycerol-3-phosphate + CDP <-> 1,2-diacyl-sn-glycerol + CTP(3-)  (intracellular)
   Genes: Tb10_389_0020 or Tb10_61_2970 or Tb927_7_5450

7. CDP-choline:1,2-diacyl-sn-glycerol cholinephosphotransferase, EC 2.7.8.2
   H(+) + a 1,2-diacyl-sn-glycero-3-phosphocholine + CMP <-> CDP-choline(1-) + 1,2-diacyl-sn-glycerol  (intracellular)
   Genes: MetaCyc_TB09_211_1030_MONOMER or MetaCyc_TB09_211_1020_MONOMER or MetaCyc_TB09_211_1010_MONOMER or MetaCyc_TB09_211_1000_MONOMER or MetaCyc_TB11_02_3160_MONOMER

8. Phosphatidylcholine cholinephosphohydrolase, EC 3.1.4.3
   H(+) + choline phosphate + 1,2-diacyl-sn-glycerol <-> a 1,2-diacyl-sn-glycero-3-phosphocholine + H2O  (intracellular)

9. S-Adenosyl-L-methionine:phosphatidyl-N-dimethylethanolamine N-methyltransferase, EC 2.1.1.16, 2.1.1.71
   H(+) + a 1,2-diacyl-sn-glycero-3-phosphocholine + S-adenosyl-L-homocysteine <-> S-adenosyl-L-methionine + phosphatidyl-N,N-dimethylethanolamine  (intracellular)

10. S-Adenosyl-L-methionine:phosphatidyl-N-methylethanolamine N-methyltransferase, EC 2.1.1.16, 2.1.1.71
   H(+) + S-adenosyl-L-homocysteine + phosphatidyl-N,N-dimethylethanolamine <-> S-adenosyl-L-methionine + phosphatidyl-N-methylethanolamine  (intracellular)

11. S-Adenosyl-L-methionine:methylethanolamine phosphate N-methyltransferase, EC 2.1.1.103
   H(+) + S-adenosyl-L-homocysteine + N,N-dimethylethanolamine phosphate(1-) <-> N-methylethanolaminium phosphate(1-) + S-adenosyl-L-methionine  (intracellular)

12. S-Adenosyl-L-methionine:ethanolamine-phosphate N-methyltransferase, EC 2.1.1.103
   H(+) + N-methylethanolaminium phosphate(1-) + S-adenosyl-L-homocysteine <-> S-adenosyl-L-methionine + phosphoethanolamine  (intracellular)

13. S-Adenosyl-L-methionine:phosphodimethylethanolamine N-methyltransferase, EC 2.1.1.103
   H(+) + S-adenosyl-L-homocysteine + choline phosphate <-> S-adenosyl-L-methionine + N,N-dimethylethanolamine phosphate(1-)  (intracellular)

14. CTP:ethanolamine-phosphate cytidylyltransferase, EC 2.7.7.14
   H(+) + diphosphate(3-) + CDP-ethanolamine(1-) <-> H(+) + phosphoethanolamine + CTP(3-)  (intracellular)
   Genes: Tb11_01_5730 or MetaCyc_TB11_01_5730_MONOMER

15. CTP:choline-phosphate cytidylyltransferase, EC 2.7.7.15
   H(+) + choline phosphate + CTP(3-) <-> H(+) + diphosphate(3-) + CDP-choline(1-)  (intracellular)
   Genes: Tb10_389_0730 or MetaCyc_TB10_389_0730_MONOMER

16. ATP:ethanolamine O-phosphotransferase, EC 2.7.1.82
   H(+) + phosphoethanolamine + ADP <-> ethanolamine + ATP  (intracellular)
   Genes: Tb11_18_0017 or Tb927_5_1140 or MetaCyc_TB11_18_0017_MONOMER or MetaCyc_TB927_5_1140_MONOMER

17. L-1-phosphatidylethanolamine:L-serine phosphatidyltransferase, EC 2.7.8.29
   ethanolamine + 3-sn-phosphatidyl-L-serine <-> sn-glycero-3-phosphoethanolamine zwitterion + L-serine  (intracellular)
   Genes: Tb09_211_1610

18. 1-Acyl-sn-glycero-3-phosphoethanolamine aldehydohydrolase, EC 3.1.1.5
   H2O + 1-acyl-sn-glycero-3-phosphoethanolamine <-> H(+) + sn-glycero-3-phosphoethanolamine zwitterion + fatty acid anion  (intracellular)
   Genes: Tb927_8_6390

19. 1-Acyl-sn-glycero-3-phosphocholine acylhydrolase, EC 3.1.1.4, 3.1.1.5
   H2O + 1-acylglycerophosphocholine <-> L-alpha-glycerophosphocholine + fatty acid anion  (intracellular)
   Genes: Tb927_8_6390

20. R02744, EC 3.1.1.5
   H2O + 2-acylglycerophosphocholine <-> H(+) + L-alpha-glycerophosphocholine + fatty acid anion  (intracellular)
   Genes: MetaCyc_TB927_8_6390_MONOMER

21. Phosphatidylcholine 1-acylhydrolase, EC 3.1.1.32
   H(+) + 2-acylglycerophosphocholine + fatty acid anion <-> H(+) + a 1,2-diacyl-sn-glycero-3-phosphocholine + H2O  (intracellular)
   Genes: MetaCyc_TB927_1_4830_MONOMER

22. Phosphatidylcholine phosphatidohydrolase, EC 3.1.4.4
   H(+) + a 1,2-diacylglycerol-3-phosphate + choline <-> a 1,2-diacyl-sn-glycero-3-phosphocholine + H2O  (intracellular)

23. Phosphatidylcholine 2-acylhydrolase, EC 3.1.1.4
   H(+) + fatty acid anion + 1-acylglycerophosphocholine <-> H(+) + a 1,2-diacyl-sn-glycero-3-phosphocholine + H2O  (intracellular)
   Genes: MetaCyc_TB09_211_3650_MONOMER

24. Phsophatidyl-L-serine carboxy-lyase, EC 4.1.1.65
   H(+) + 3-sn-phosphatidyl-L-serine <-> CO(2) + sn-glycero-3-phosphoethanolamine zwitterion  (intracellular)
   Genes: Tb09_211_1610 or MetaCyc_TB09_211_1610_MONOMER

25. CDP-diacylglycerol:L-serine 3-phosphatidyltransferase, EC 2.7.8.8
   H(+) + CMP + 3-sn-phosphatidyl-L-serine <-> a CDP-diacylglycerol + L-serine  (intracellular)
   Genes: MetaCyc_TB927_7_3760_MONOMER

26. CDP-diacylglycerol:sn-glycerol-3-phosphate 3-phosphatidyltransferase, EC 2.7.8.5
   H(+) + CMP + 3-(3-sn-phosphatidyl)-sn-glycerol 1-phosphate <-> a CDP-diacylglycerol + sn-glycerol 3-phosphate(2-)  (intracellular)
   Genes: Tb927_8_1720 or MetaCyc_TB927_8_1720_MONOMER

27. acyl-CoA:sn-glycerol-3-phosphate 1-O-acyltransferase, EC 2.3.1.15
   CoA + 1-acyl-sn-glycerol 3-phosphate <-> acyl-CoA + sn-glycerol 3-phosphate(2-)  (intracellular)
   Genes: Tb10_70_4400 or MetaCyc_TB10_70_4400_MONOMER

28. Acyl-CoA:glycerone-phosphate O-acyltransferase, EC 2.3.1.42
   CoA + 1-acylglycerone 3-phosphate <-> acyl-CoA + glycerone phosphate  (intracellular)
   Genes: Tb10_70_4400 or Tb927_4_3160 or MetaCyc_TB927_4_3160_MONOMER

29. acyl-CoA:1-acyl-sn-glycerol-3-phosphate 2-O-acyltransferase, EC 2.3.1.51
   a 1,2-diacylglycerol-3-phosphate + CoA <-> 1-acyl-sn-glycerol 3-phosphate + acyl-CoA  (intracellular)
   Genes: MetaCyc_TB11_01_6800_MONOMER

30. sn-Glycerol-3-phosphate:NAD+ 2-oxidoreductase, EC 1.1.1.261, 1.1.1.8, 1.1.1.94
   H(+) + NADH(2-) + glycerone phosphate <-> sn-glycerol 3-phosphate(2-) + NAD(+)  (intracellular)
   Genes: Tb927_8_3530 or MetaCyc_TB927_8_3530_MONOMER

31. sn-Glycerol-3-phosphate:(acceptor) 2-oxidoreductase, EC 1.1.5.3, 1.1.99.5
   H(+) + sn-glycerol 3-phosphate(2-) + FAD <-> H(+) + FADH2 + glycerone phosphate  (intracellular)
   Genes: Tb11_02_5280 or Tb927_1_1130

32. sn-Glycerol-3-phosphate:NADP+ 2-oxidoreductase, EC 1.1.1.261, 1.1.1.94
   H(+) + NADPH + glycerone phosphate <-> NADP(+) + sn-glycerol 3-phosphate(2-)  (intracellular)

33. Phosphatidylglycerophosphate phosphohydrolase, EC 3.1.3.27
   H2O + 3-(3-sn-phosphatidyl)-sn-glycerol 1-phosphate <-> sn-glycerol 3-phosphate(2-) + phosphate  (intracellular)

34. R07390, EC 2.7.8.-
   alditol + a cardiolipin <-> 2 sn-glycerol 3-phosphate(2-)  (intracellular)
   Genes: MetaCyc_TB927_4_2560_MONOMER

35. Phosphocholine phosphohydrolase, EC 2.7.7.15, 3.1.3.75
   H2O + choline phosphate <-> phosphate + choline  (intracellular)

36. ATP:choline phosphotransferase, EC 2.7.1.32
   H(+) + choline phosphate + ADP <-> ATP + choline  (intracellular)

Subsystem: Glycerophospholipid metabolism